Phosphatidylcholine biosynthesis in Debaryomyces fabryi

Class: Phospholipid metabolism. Proteins placed by automatic annotation (unreviewed entries).

Member: phosphatidylethanolamine N-methyltransferase (EC 2.1.1.17). Genes: AC631_02681 (A0A0V1PZA1)
  a 1,2-diacyl-sn-glycero-3-phosphoethanolamine + S-adenosyl-L-methionine = a 1,2-diacyl-sn-glycero-3-phospho-N-methylethanolamine + S-adenosyl-L-homocysteine + H(+) [RHEA:11164]
Member: phosphatidyl-N-methylethanolamine N-methyltransferase (EC 2.1.1.71). Genes: AC631_01365 (A0A0V1Q3Q8)
  a 1,2-diacyl-sn-glycero-3-phospho-N,N-dimethylethanolamine + S-adenosyl-L-methionine = a 1,2-diacyl-sn-glycero-3-phosphocholine + S-adenosyl-L-homocysteine + H(+) [RHEA:32739]
  a 1,2-diacyl-sn-glycero-3-phospho-N-methylethanolamine + S-adenosyl-L-methionine = a 1,2-diacyl-sn-glycero-3-phospho-N,N-dimethylethanolamine + S-adenosyl-L-homocysteine + H(+) [RHEA:32735]
